L-proline biosynthesis in Paenibacillus agri

Class: Amino-acid biosynthesis. Proteins placed by automatic annotation (unreviewed entries).

Sub-pathway: L-glutamate 5-semialdehyde from L-glutamate
Step 1 of 2: glutamate 5-kinase (EC 2.7.2.11). Genes: proB (HPT30_22930, A0A850EWF5)
  L-glutamate + ATP = L-glutamyl 5-phosphate + ADP [RHEA:14877]
Step 2 of 2: glutamate-5-semialdehyde dehydrogenase (EC 1.2.1.41). Genes: proA (HPT30_22935, A0A850EPL6)
  L-glutamate 5-semialdehyde + phosphate + NADP(+) = L-glutamyl 5-phosphate + NADPH + H(+) [RHEA:19541]

Sub-pathway: L-proline from L-glutamate 5-semialdehyde
Step 1 of 1: pyrroline-5-carboxylate reductase (EC 1.5.1.2). Genes: proC (HPT30_18270, A0A850EMQ0), proC (HPT30_22940, A0A850EUX4)
  L-proline + NADP(+) = (S)-1-pyrroline-5-carboxylate + NADPH + 2 H(+) [RHEA:14109]
  L-proline + NAD(+) = (S)-1-pyrroline-5-carboxylate + NADH + 2 H(+) [RHEA:14105]
